EMBL GEMs Streptomyces viridochromogenes DSM 40736: 4 hydroxyphenylacetate catabolism
Organism: Streptomyces viridochromogenes DSM 40736
4 reactions and 6 genes.
The model file names no subsystems; reactions are grouped by the subsystem or pathway that their identifiers have in BiGG, VMH, KEGG or MetaCyc, so a group may be only a fragment of its pathway.

1. 4 hydroxyphenylacetate 3 monooxygenase nadh, EC 1.14.14.9
   H+ + NADH + O2 + 4-Hydroxyphenylacetate → H2O + NAD+ + 3-4-Dihydroxyphenylacetate  (cytosol)
   Genes: WP_039931889.1

2. 3 4 dihydroxyphenylacetate 2 3 dioxygenase, EC 1.13.11.15
   O2 + 3-4-Dihydroxyphenylacetate → H+ + 2-Hydroxy-5-carboxymethylmuconate-Semialdehyde  (cytosol)

3. 4 carboxy 2 hydroxymuconate 6 semialdehyde dehydrogenase, EC 1.2.1.60
   H2O + NAD+ + 2-Hydroxy-5-carboxymethylmuconate-Semialdehyde → 2 H+ + NADH + 5-Carboxymethyl-2-hydroxymuconate  (cytosol)
   Genes: WP_003990997.1 or WP_039931860.1

4. 5 carboxy 2 oxohept 3 enedioate decarboxylation
   H+ + 5-Carboxy-2-oxohept-3-enedioate → CO2 + 2-Hydroxyhepta-2-4-dienedioate  (cytosol)
   Genes: WP_003990503.1 or WP_003993198.1 or WP_003994661.1